L-tryptophan degradation via kynurenine pathway in Xanthomonas pisi

Class: Amino-acid degradation. Proteins placed by automatic annotation (unreviewed entries).

Sub-pathway: L-kynurenine from L-tryptophan
Step 1 of 2: tryptophan 2,3-dioxygenase (EC 1.13.11.11). Genes: kynA (XpiCFBP4643_09190, A0A2S7D493)
  L-tryptophan + O2 = N-formyl-L-kynurenine [RHEA:24536]
